Pathway: Biosynthesis of siderophore group nonribosomal peptides - Marinomonas posidonica
KEGG pathway mpc01053
Organism: Marinomonas posidonica (Prokaryotes > Bacteria > other Gammaproteobacteria > Marinomonas)
Genes are placed on KEGG's reference pathway by orthology. The organism may not use every step.
Only part of this genome's gene assignments is listed here.
Class: Metabolism > Metabolism of terpenoids and polyketides

[Reactions]
* Chorismate <=> Isochorismate (R01717, EC 5.4.4.2). Catalysed by isochorismate synthase: Mar181_2165.
* Isochorismate => (2S,3S)-2,3-Dihydro-2,3-dihydroxybenzoate. Isochorismate + H2O <=> (2S,3S)-2,3-Dihydro-2,3-dihydroxybenzoate + Pyruvate (R03037, EC 3.3.2.1). Catalysed by bifunctional isochorismate lyase / aryl carrier protein: Mar181_2163.
* 2,3-Dihydroxybenzoate => Enterochelin. 6 ATP + 3 2,3-Dihydroxybenzoate + 3 L-Serine <=> Enterochelin + 6 AMP + 6 Diphosphate (R07644, EC 6.3.2.14). Catalysed by bifunctional isochorismate lyase / aryl carrier protein: Mar181_2163.

[Other genes on the map]
* Mar181_2536: mycobactin phenyloxazoline synthetase [K04788]
